MapMan bin: Carbohydrate metabolism
Species: Triticum turgidum
Database: MapMan bin assignment (PLAZA 5.0)
Identifier: 3
Child terms with annotated genes: Carbohydrate metabolism > sucrose metabolism (142); Carbohydrate metabolism > gluconeogenesis (10); Carbohydrate metabolism > fermentation (18); Carbohydrate metabolism > plastidial glycolysis (19); Carbohydrate metabolism > nucleotide sugar biosynthesis (97); Carbohydrate metabolism > starch metabolism (102); Carbohydrate metabolism > trehalose metabolism (23); Carbohydrate metabolism > oligosaccharide metabolism (10); Carbohydrate metabolism > sorbitol metabolism (2); Carbohydrate metabolism > mannose metabolism (14); Carbohydrate metabolism > galactose metabolism (3); Carbohydrate metabolism > ribose metabolism (2); Carbohydrate metabolism > oxidative pentose phosphate pathway (32)

Carbohydrate metabolism > sucrose metabolism (142):
TRITD1Av1G009070 TRITD1Av1G026730 TRITD1Av1G034220 TRITD1Av1G047280 TRITD1Av1G057370 TRITD1Av1G137730 TRITD1Av1G148420 TRITD1Av1G152280 TRITD1Av1G170350 TRITD1Av1G198910 TRITD1Av1G202950 TRITD1Av1G211850 TRITD1Bv1G034850 TRITD1Bv1G042910 TRITD1Bv1G054800 TRITD1Bv1G065190 TRITD1Bv1G140770 TRITD1Bv1G156440 TRITD1Bv1G188650 TRITD1Bv1G193340 TRITD1Bv1G211630 TRITD2Av1G000930 TRITD2Av1G053920 TRITD2Av1G178540 TRITD2Av1G179620
TRITD2Av1G185690 TRITD2Av1G227970 TRITD2Av1G239640 TRITD2Av1G267500 TRITD2Av1G288250 TRITD2Bv1G002180 TRITD2Bv1G065410 TRITD2Bv1G147080 TRITD2Bv1G148300 TRITD2Bv1G151570 TRITD2Bv1G201440 TRITD2Bv1G231230 TRITD2Bv1G231260 TRITD3Av1G001690 TRITD3Av1G033630 TRITD3Av1G070430 TRITD3Av1G107150 TRITD3Av1G182700 TRITD3Av1G186560 TRITD3Av1G218470 TRITD3Av1G224210 TRITD3Av1G230710 TRITD3Av1G230800 TRITD3Av1G233260 TRITD3Av1G243450
TRITD3Av1G264640 TRITD3Av1G279110 TRITD3Bv1G000670 TRITD3Bv1G004120 TRITD3Bv1G004270 TRITD3Bv1G006840 TRITD3Bv1G023780 TRITD3Bv1G042340 TRITD3Bv1G074040 TRITD3Bv1G119020 TRITD3Bv1G161300 TRITD3Bv1G169180 TRITD3Bv1G212460 TRITD3Bv1G217320 TRITD3Bv1G221770 TRITD3Bv1G234800 TRITD3Bv1G258620 TRITD3Bv1G275050 TRITD4Av1G054050 TRITD4Av1G058950 TRITD4Av1G076300 TRITD4Av1G166820 TRITD4Av1G167490 TRITD4Av1G183640 TRITD4Av1G192620
TRITD4Av1G209540 TRITD4Av1G209610 TRITD4Av1G209690 TRITD4Av1G253530 TRITD4Av1G261340 TRITD4Av1G261370 TRITD4Av1G261420 TRITD4Av1G261440 TRITD4Av1G261460 TRITD4Av1G261480 TRITD4Bv1G013910 TRITD4Bv1G022170 TRITD4Bv1G032600 TRITD4Bv1G033410 TRITD4Bv1G104200 TRITD4Bv1G112970 TRITD4Bv1G119510 TRITD4Bv1G197690 TRITD5Av1G000440 TRITD5Av1G167570 TRITD5Av1G192450 TRITD5Av1G234320 TRITD5Av1G234480 TRITD5Bv1G159520 TRITD5Bv1G184780
TRITD5Bv1G234060 TRITD5Bv1G250300 TRITD5Bv1G250310 TRITD5Bv1G250370 TRITD5Bv1G250430 TRITD6Av1G004040 TRITD6Av1G010000 TRITD6Av1G013960 TRITD6Av1G013970 TRITD6Av1G016510 TRITD6Av1G021380 TRITD6Av1G051410 TRITD6Av1G224140 TRITD6Av1G226380 TRITD6Bv1G005370 TRITD6Bv1G005450 TRITD6Bv1G014730 TRITD6Bv1G020070 TRITD6Bv1G020090 TRITD6Bv1G033180 TRITD6Bv1G063650 TRITD6Bv1G100760 TRITD6Bv1G224500 TRITD6Bv1G227030 TRITD7Av1G001490
TRITD7Av1G001570 TRITD7Av1G001580 TRITD7Av1G001600 TRITD7Av1G001610 TRITD7Av1G001650 TRITD7Av1G009720 TRITD7Av1G050690 TRITD7Av1G063170 TRITD7Av1G167990 TRITD7Av1G266840 TRITD7Av1G278380 TRITD7Bv1G024970 TRITD7Bv1G039800 TRITD7Bv1G125340 TRITD7Bv1G159400 TRITD7Bv1G219020 TRITD7Bv1G231510

Carbohydrate metabolism > gluconeogenesis (10):
TRITD1Av1G161470, TRITD1Bv1G147950, TRITD1Av1G170350, TRITD4Av1G036710, TRITD1Bv1G156440, TRITD4Bv1G133560, TRITD2Av1G085700, TRITD1Av1G161630, TRITD3Av1G218470, TRITD3Bv1G212460

Carbohydrate metabolism > fermentation (18):
TRITD2Av1G021650, TRITD2Av1G285850, TRITD2Bv1G253640, TRITD3Av1G030990, TRITD3Bv1G037240, TRITD4Av1G053880, TRITD4Av1G156730, TRITD4Av1G156820, TRITD4Bv1G040400, TRITD4Bv1G119590, TRITD5Av1G137630, TRITD5Bv1G115600, TRITD6Av1G021870, TRITD7Av1G073130, TRITD7Av1G225570, TRITD7Bv1G048770, TRITD7Bv1G172590, TRITD7Bv1G172680

Carbohydrate metabolism > plastidial glycolysis (19):
TRITD4Av1G200690 TRITD5Bv1G173000 TRITD5Av1G183650 TRITD3Bv1G139410 TRITD6Bv1G069690 TRITD1Bv1G176370 TRITD3Av1G000900 TRITD2Bv1G108600 TRITD5Bv1G046950 TRITD3Bv1G006230 PFK TRITD3Av1G159740 TRITD7Av1G058820 TRITD7Bv1G201740 TRITD7Av1G252270 TRITD7Bv1G035900 TRITD6Av1G060920 TRITD6Bv1G176210 TRITD6Av1G187330

Carbohydrate metabolism > nucleotide sugar biosynthesis (97):
TRITD7Bv1G041990 TRITD5Av1G106490 TRITD4Av1G146420 TRITD6Bv1G025020 TRITD4Bv1G135540 TRITD5Bv1G169010 TRITD6Bv1G216420 TRITD5Av1G179650 TRITD5Av1G132810 TRITD7Av1G161680 TRITD2Av1G058640 TRITD4Bv1G015110 TRITD5Bv1G086720 TRITD7Bv1G073540 TRITD7Bv1G172950 TRITD4Bv1G151960 TRITD6Av1G035020 TRITD5Av1G010390 TRITD3Bv1G201070 TRITD4Av1G045800 TRITD4Av1G178130 TRITD3Bv1G276580 TRITD6Av1G176940 TRITD6Bv1G200240 TRITD7Av1G021530
TRITD2Av1G250120 TRITD2Av1G029860 TRITD4Av1G047160 TRITD6Bv1G205220 TRITD3Av1G215840 TRITD5Bv1G112330 TRITD7Av1G225340 TRITD2Bv1G069160 TRITD7Av1G193160 TRITD3Av1G263210 TRITD5Av1G205610 TRITD6Av1G017550 TRITD4Av1G045760 TRITD1Av1G111250 TRITD5Bv1G201700 TRITD7Av1G226510 TRITD7Bv1G119460 TRITD2Av1G029850 TRITD4Bv1G121180 TRITD4Av1G149180 TRITD1Bv1G177050 TRITD5Av1G159600 TRITD4Bv1G121120 TRITD4Bv1G072740 TRITD4Bv1G122350
TRITD7Bv1G151640 TRITD2Bv1G039380 TRITD3Av1G281240 TRITD7Bv1G171790 TRITD7Av1G065810 TRITD2Bv1G211860 TRITD1Av1G230600 TRITD2Av1G270620 TRITD1Bv1G015040 TRITD1Av1G188160 TRITD6Av1G208970 TRITD4Bv1G057450 TRITD7Bv1G021560 TRITD4Av1G042380 TRITD7Av1G047710 TRITD6Bv1G048450 TRITD7Bv1G119140 TRITD3Bv1G205140 TRITD1Bv1G228720 TRITD3Av1G226070 TRITD7Bv1G211900 TRITD2Av1G247550 TRITD4Bv1G198940 TRITD2Bv1G209000 TRITD1Av1G011590
TRITD4Av1G191410 TRITD4Av1G125870 TRITD5Av1G165980 TRITD7Av1G161050 TRITD1Av1G147280 TRITD2Bv1G222100 TRITD5Bv1G161640 TRITD2Bv1G121870 TRITD4Av1G240030 TRITD4Bv1G128850 TRITD7Av1G100250 TRITD5Bv1G150540 TRITD3Bv1G055010 TRITD5Av1G170580 TRITD2Av1G138170 TRITD2Bv1G233860 TRITD6Bv1G165410 TRITD4Bv1G026010 TRITD2Av1G229260 TRITD1Bv1G138120 TRITD2Av1G259410 TRITD4Av1G018820

Carbohydrate metabolism > starch metabolism (102):
TRITD4Bv1G000620, TRITD5Av1G249420, TRITD1Av1G226140, TRITD1Av1G090680, TRITD1Bv1G219480, TRITD5Bv1G230020, TRITD6Av1G081580, TRITD7Bv1G093200, TRITD6Bv1G187350, TRITD1Bv1G086030, TRITD3Bv1G205620, TRITD1Bv1G193680, TRITD5Av1G130230, TRITD6Bv1G187180, TRITD1Bv1G190420, TRITD7Bv1G229250, TRITD5Bv1G138280, TRITD4Av1G198830, TRITD2Bv1G089710, TRITD6Av1G199690, TRITD2Av1G189770, TRITD2Bv1G145150, TRITD7Bv1G160600, TRITD5Av1G228350, TRITD2Av1G084010,
TRITD1Av1G036690, TRITD7Av1G086070, TRITD7Bv1G229260, TRITD2Bv1G061150, TRITD7Bv1G140320, TRITD1Av1G222050, TRITD3Av1G223380, TRITD1Av1G199930, TRITD7Bv1G229280, TRITD2Av1G176800, TRITD2Bv1G044170, TRITD7Av1G061960, TRITD5Av1G257530, TRITD5Av1G230810, TRITD1Bv1G144610, TRITD1Av1G080190, TRITD1Av1G159000, TRITD3Av1G008420, TRITD7Av1G039520, TRITD7Bv1G038900, TRITD5Bv1G109080, TRITD2Av1G261450, TRITD7Av1G206090, TRITD1Bv1G062760, TRITD5Av1G148910,
TRITD5Bv1G201740, TRITD4Av1G252630, TRITD4Bv1G199000, TRITD2Bv1G089680, TRITD1Bv1G132490, TRITD6Av1G029630, TRITD2Bv1G224370, TRITD7Av1G275430, TRITD2Bv1G146930, TRITD3Av1G038460, TRITD6Av1G189220, TRITD7Bv1G160880, TRITD4Bv1G186730, TRITD1Bv1G048610, TRITD4Av1G203970, TRITD7Av1G275440, TRITD1Av1G138730, TRITD2Bv1G184590, TRITD3Av1G166320, TRITD7Bv1G005840, TRITD7Bv1G060720, TRITD2Bv1G155490, TRITD3Bv1G144770, TRITD7Av1G206750, TRITD5Av1G151880,
TRITD5Av1G152540, TRITD2Av1G178500, TRITD3Bv1G047250, TRITD2Av1G048150, TRITD2Av1G083950, TRITD7Av1G179440, TRITD6Bv1G195150, TRITD5Bv1G093040, TRITD6Av1G194540, TRITD6Bv1G179480, TRITD1Bv1G224020, TRITD7Bv1G013060, TRITD5Bv1G227200, TRITD7Av1G131980, TRITD4Bv1G206310, TRITD7Av1G095990, TRITD5Av1G240490, TRITD5Bv1G141610, TRITD2Bv1G213840, TRITD2Av1G035070, TRITD7Bv1G064650, TRITD1Av1G202430, TRITD6Bv1G042270, TRITD3Bv1G012270, waxy,
TRITD2Av1G251940, TRITD1Av1G054690

Carbohydrate metabolism > trehalose metabolism (23):
TRITD1Av1G020950, TRITD1Av1G119750, TRITD1Av1G135600, TRITD1Av1G197620, TRITD1Bv1G117270, TRITD1Bv1G129550, TRITD1Bv1G187070, TRITD2Av1G050000, TRITD2Av1G050290, TRITD2Av1G050460, TRITD2Av1G053160, TRITD2Av1G242930, TRITD2Bv1G062040, TRITD2Bv1G062210, TRITD2Bv1G064820, TRITD2Bv1G203620, TRITD5Av1G137970, TRITD5Bv1G117920, TRITD6Av1G158120, TRITD6Bv1G144550, TRITD6Bv1G175600, TRITD7Av1G058340, TRITD7Bv1G035070

Carbohydrate metabolism > oligosaccharide metabolism (10):
TRITD2Av1G023890, TRITD2Av1G025030, TRITD2Bv1G030910, TRITD2Bv1G032440, TRITD3Av1G027010, TRITD3Bv1G030890, TRITD4Av1G063180, TRITD4Bv1G112530, TRITD7Av1G039640, TRITD7Bv1G013420

Carbohydrate metabolism > sorbitol metabolism (2):
TRITD3Bv1G009820, TRITD6Bv1G030040

Carbohydrate metabolism > mannose metabolism (14):
TRITD1Av1G137260, TRITD1Bv1G131410, TRITD3Av1G010870, TRITD3Bv1G009820, TRITD3Bv1G009930, TRITD4Av1G116150, TRITD4Av1G257000, TRITD4Bv1G067650, TRITD5Av1G056630, TRITD5Bv1G050940, TRITD6Bv1G030040, TRITD7Av1G005580, TRITD7Av1G005600, TRITD7Av1G179890

Carbohydrate metabolism > galactose metabolism (3):
TRITD4Av1G223100, TRITD4Av1G223440, TRITD5Bv1G237650

Carbohydrate metabolism > ribose metabolism (2):
TRITD3Bv1G141100, TRITD3Av1G162810

Carbohydrate metabolism > oxidative pentose phosphate pathway (32):
TRITD1Av1G203880 TRITD1Bv1G198650 TRITD2Av1G015200 TRITD2Av1G017410 TRITD2Av1G058970 TRITD2Av1G108500 TRITD2Av1G207630 TRITD2Bv1G020020 TRITD2Bv1G023880 TRITD2Bv1G069330 TRITD2Bv1G134340 TRITD2Bv1G171820 TRITD3Av1G249580 TRITD3Bv1G241180 TRITD3Bv1G270260 TRITD4Av1G063640 TRITD4Av1G243360 TRITD4Bv1G112200 TRITD5Av1G167420 TRITD5Av1G179970 TRITD5Bv1G159140 TRITD5Bv1G169410 TRITD6Av1G052520 TRITD6Av1G131780 TRITD6Bv1G020660
TRITD6Bv1G064360 TRITD6Bv1G126600 TRITD7Av1G001090 TRITD7Av1G007490 TRITD7Av1G018600 TRITD7Av1G026880 TRITD7Av1G112100
